Dimethylallyl diphosphate biosynthesis in Tupaia belangeri chinensis

Class: Isoprenoid biosynthesis. Proteins placed by automatic annotation (unreviewed entries).

Sub-pathway: dimethylallyl diphosphate from isopentenyl diphosphate
Step 1 of 1: isopentenyl-diphosphate Delta-isomerase (EC 5.3.3.2). Genes: TREES_T100002466 (L9L9L1), TREES_T100002467 (L9L9T5)
  isopentenyl diphosphate = dimethylallyl diphosphate [RHEA:23284]
